GMP biosynthesis in Caulobacter mirabilis

Class: Purine metabolism. Proteins placed by automatic annotation (unreviewed entries).

Sub-pathway: GMP from XMP (L-Gln route)
Step 1 of 1: GMP synthase (glutamine-hydrolyzing) (EC 6.3.5.2). Genes: guaA (CSW64_13680, A0A2D2AZE2)
  XMP + L-glutamine + ATP + H2O = GMP + L-glutamate + AMP + diphosphate + 2 H(+) [RHEA:11680]
